EMBL GEMs Bacillus solani FJAT 18043: 4 hydroxyphenylacetate catabolism
Organism: Bacillus solani FJAT 18043
6 reactions and 3 genes.
The model file names no subsystems; reactions are grouped by the subsystem or pathway that their identifiers have in BiGG, VMH, KEGG or MetaCyc, so a group may be only a fragment of its pathway.

1. 4 hydroxyphenylacetate 3 monooxygenase FADH2 (4HOXPACMOF), EC 1.14.14.9
   FADH2 + O2 + 4-Hydroxyphenylacetate -> FAD + H2O + 3-4-Dihydroxyphenylacetate  (cytosol)

2. 3 4 dihydroxyphenylacetate 2 3 dioxygenase (DHPDO), EC 1.13.11.15
   O2 + 3-4-Dihydroxyphenylacetate -> H+ + 2-Hydroxy-5-carboxymethylmuconate-Semialdehyde  (cytosol)

3. 4 carboxy 2 hydroxymuconate 6 semialdehyde dehydrogenase (CMCMSAD), EC 1.2.1.60
   H2O + NAD+ + 2-Hydroxy-5-carboxymethylmuconate-Semialdehyde -> 2 H+ + NADH + 5-Carboxymethyl-2-hydroxymuconate  (cytosol)
   Genes: WP_053478110.1 or WP_056685312.1

4. 5 carboxy 2 oxohept 3 enedioate decarboxylation (OPTCCL)
   H+ + 5-Carboxy-2-oxohept-3-enedioate -> CO2 + 2-Hydroxyhepta-2-4-dienedioate  (cytosol)
   Genes: WP_053475207.1

5. 2hh24dd hydratase (2HH24DDH)
   H2O + 2-Hydroxyhepta-2-4-dienedioate -> 4-Hydroxy-2-ketopimelate  (cytosol)

6. 4h2kpi Lyase (4H2KPILY), EC 4.1.2.52
   4-Hydroxy-2-ketopimelate -> Pyruvate + Succinic semialdehyde  (cytosol)